A KEGG organism pathway
Organism: Clostridium caseinilyticum (Prokaryotes > Bacteria > Clostridia > Clostridium)
Genes are placed on KEGG's reference pathway by orthology. The organism may not use every step.
Only part of this genome's gene assignments is listed here.

Reactions:
L-Methionine => S-Adenosyl-L-methionine. Orthophosphate + Diphosphate + S-Adenosyl-L-methionine <=> ATP + L-Methionine + H2O (R00177, EC 2.5.1.6). Catalysed by S-adenosylmethionine synthetase: metK (ACFLKC_00670).

The pathway described above: Biosynthesis of various plant secondary metabolites - Clostridium caseinilyticum
KEGG pathway ccak00999
Class: Metabolism > Biosynthesis of other secondary metabolites
